Organism: Colwellia ponticola. Proteins placed by automatic annotation (unreviewed entries).

Sub-pathway: 7,8-diaminononanoate from 8-amino-7-oxononanoate (SAM route)
Step 1 of 1: adenosylmethionine--8-amino-7-oxononanoate transaminase (EC 2.6.1.62). Genes: bioA (FCS21_11510, A0A8H2JKU4)
  (8S)-8-amino-7-oxononanoate + S-adenosyl-L-methionine = S-adenosyl-4-methylsulfanyl-2-oxobutanoate + (7R,8S)-7,8-diammoniononanoate [RHEA:16861]

Sub-pathway: biotin from 7,8-diaminononanoate
Step 1 of 2: dethiobiotin synthase (EC 6.3.3.3). Genes: bioD (FCS21_11530, A0A8H2PK58)
  (7R,8S)-7,8-diammoniononanoate + CO2 + ATP = (4R,5S)-dethiobiotin + ADP + phosphate + 3 H(+) [RHEA:15805]
Step 2 of 2: biotin synthase (EC 2.8.1.6). Genes: bioB (FCS21_11515, A0A8H2JMH2)
  (4R,5S)-dethiobiotin + (sulfur carrier)-SH + 2 reduced [2Fe-2S]-[ferredoxin] + 2 S-adenosyl-L-methionine = (sulfur carrier)-H + biotin + 2 5'-deoxyadenosine + 2 L-methionine + 2 oxidized [2Fe-2S]-[ferredoxin] [RHEA:22060]

Not placed at a step:
Member: malonyl-[acyl-carrier protein] O-methyltransferase (EC 2.1.1.197). Genes: bioC (FCS21_11525, A0A8H2PJP5)
  malonyl-[ACP] + S-adenosyl-L-methionine = malonyl-[ACP] methyl ester + S-adenosyl-L-homocysteine [RHEA:17105]
Member: pimeloyl-[acyl-carrier protein] methyl ester esterase (EC 3.1.1.85). Genes: bioH (FCS21_07620, A0A8H2JM70)
  6-carboxyhexanoyl-[ACP] methyl ester + H2O = 6-carboxyhexanoyl-[ACP] + methanol + H(+) [RHEA:42700]

Pathway: biotin biosynthesis (cofactor biosynthesis) in Colwellia ponticola.
